MapMan bin: Photosynthesis > photophosphorylation > cytochrome b6/f complex > component PetM/VII
Species: Hordeum vulgare
Database: MapMan bin assignment (PLAZA 5.0)
Identifier: 1.1.2.7
Parent bin: Photosynthesis > photophosphorylation > cytochrome b6/f complex

Genes assigned to this bin (1):
- Horvu_MOREX_5H01G582900
